Glutathione metabolism in Botrytis porri

Class: Sulfur metabolism. Proteins placed by automatic annotation (unreviewed entries).

Member: gamma-glutamyltransferase (EC 2.3.2.2); glutathione gamma-glutamate hydrolase (EC 3.4.19.13). Genes: BPOR_0255g00140 (A0A4Z1KT68)
  an N-terminal (5-L-glutamyl)-[peptide] + an alpha-amino acid = 5-L-glutamyl amino acid + an N-terminal L-alpha-aminoacyl-[peptide] [RHEA:23904]
  glutathione + H2O = L-cysteinylglycine + L-glutamate [RHEA:28807]
  an S-substituted glutathione + H2O = an S-substituted L-cysteinylglycine + L-glutamate [RHEA:59468]
Member: gamma-glutamyltransferase (EC 2.3.2.2); glutathione gamma-glutamate hydrolase (EC 3.4.19.13). Genes: BPOR_0924g00010 (A0A4Z1K9F6)
  an N-terminal (5-L-glutamyl)-[peptide] + an alpha-amino acid = 5-L-glutamyl amino acid + an N-terminal L-alpha-aminoacyl-[peptide] [RHEA:23904]
  an S-substituted glutathione + H2O = an S-substituted L-cysteinylglycine + L-glutamate [RHEA:59468]
  glutathione + H2O = L-cysteinylglycine + L-glutamate [RHEA:28807]
